# Araha.17647s0005 targets

Organism: Arabidopsis halleri
Source: PlantRegMap
Method: promoter scan with the factor's binding motif, no further support

Genes with the motif in their promoter (413):
Araha.0129s0003, Araha.0129s0004, Araha.0306s0005, Araha.0374s0006, Araha.0395s0009, Araha.0550s0041, Araha.0550s0049, Araha.0643s0001, Araha.0650s0010, Araha.0656s0004, Araha.0665s0006, Araha.0665s0007, Araha.0687s0004, Araha.0764s0004, Araha.0773s0005, Araha.0776s0003, Araha.0783s0018, Araha.0792s0007, Araha.0850s0007, Araha.0859s0002, Araha.0971s0002, Araha.0971s0004, Araha.0971s0013, Araha.0971s0014, Araha.10135s0004,
Araha.10230s0002, Araha.10283s0004, Araha.10564s0007, Araha.10572s0011, Araha.10656s0008, Araha.10817s0004, Araha.10959s0002, Araha.1138s0018, Araha.1140s0003, Araha.1145s0003, Araha.1149s0001, Araha.11500s0001, Araha.1155s0002, Araha.11584s0001, Araha.11715s0002, Araha.11872s0001, Araha.12033s0004, Araha.12053s0004, Araha.12093s0003, Araha.1212s0003, Araha.12146s0002, Araha.12146s0003, Araha.12263s0007, Araha.12285s0006, Araha.12291s0008,
Araha.12420s0001, Araha.12450s0006, Araha.1252s0013, Araha.12605s0005, Araha.12632s0009, Araha.12795s0008, Araha.12798s0007, Araha.12798s0019, Araha.1295s0009, Araha.12988s0005, Araha.13184s0011, Araha.13228s0001, Araha.1323s0004, Araha.1323s0005, Araha.13599s0001, Araha.13660s0006, Araha.13924s0006, Araha.13949s0008, Araha.1403s0011, Araha.1403s0012, Araha.1407s0005, Araha.1407s0009, Araha.1407s0048, Araha.1408s0001, Araha.1412s0009,
Araha.14240s0001, Araha.14240s0002, Araha.14319s0004, Araha.14319s0014, Araha.1435s0013, Araha.14454s0001, Araha.1454s0001, Araha.14871s0002, Araha.14948s0001, Araha.15352s0007, Araha.15421s0001, Araha.15452s0006, Araha.15521s0005, Araha.15521s0008, Araha.1578s0019, Araha.16118s0005, Araha.1635s0002, Araha.1657s0004, Araha.16804s0004, Araha.1682s0006, Araha.1696s0003, Araha.17006s0002, Araha.1713s0003, Araha.17197s0003, Araha.17228s0001,
Araha.1740s0001, Araha.17508s0003, Araha.17510s0004, Araha.17586s0002, Araha.17797s0002, Araha.17797s0003, Araha.17802s0001, Araha.17825s0001, Araha.17843s0002, Araha.17851s0001, Araha.18278s0011, Araha.1832s0004, Araha.1832s0005, Araha.1835s0014, Araha.18459s0015, Araha.1854s0008, Araha.18623s0001, Araha.18670s0002, Araha.1871s0005, Araha.18775s0003, Araha.18775s0004, Araha.18825s0001, Araha.1893s0001, Araha.1904s0001, Araha.19066s0004,
Araha.1906s0011, Araha.1906s0019, Araha.1906s0020, Araha.19221s0001, Araha.19321s0007, Araha.19321s0008, Araha.19411s0001, Araha.19466s0004, Araha.19538s0001, Araha.1964s0008, Araha.19829s0004, Araha.19845s0001, Araha.19845s0010, Araha.19885s0004, Araha.19901s0001, Araha.19953s0005, Araha.20330s0002, Araha.20402s0002, Araha.20560s0007, Araha.2057s0001, Araha.20637s0001, Araha.20765s0003, Araha.20846s0011, Araha.21006s0002, Araha.2117s0011,
Araha.21185s0007, Araha.21191s0003, Araha.2119s0017, Araha.21343s0001, Araha.2152s0036, Araha.2190s0007, Araha.2210s0024, Araha.2214s0016, Araha.22316s0003, Araha.22316s0004, Araha.22349s0002, Araha.22350s0001, Araha.2249s0008, Araha.22650s0003, Araha.22749s0002, Araha.22749s0003, Araha.22795s0003, Araha.2310s0012, Araha.2310s0013, Araha.23368s0012, Araha.23435s0010, Araha.24337s0006, Araha.24635s0004, Araha.24710s0003, Araha.2471s0017,
Araha.2474s0011, Araha.2474s0025, Araha.24789s0003, Araha.24789s0004, Araha.2490s0019, Araha.2504s0009, Araha.25062s0002, Araha.25145s0004, Araha.25182s0008, Araha.2521s0006, Araha.25327s0009, Araha.25491s0001, Araha.25676s0010, Araha.2584s0011, Araha.2597s0020, Araha.26260s0002, Araha.26539s0001, Araha.2668s0003, Araha.26847s0002, Araha.2699s0017, Araha.27062s0001, Araha.27097s0002, Araha.2716s0003, Araha.2716s0007, Araha.27173s0006,
Araha.2717s0006, Araha.27482s0002, Araha.2755s0003, Araha.2769s0012, Araha.27810s0004, Araha.28422s0002, Araha.28434s0003, Araha.2866s0001, Araha.2878s0018, Araha.2878s0019, Araha.28802s0002, Araha.2901s0002, Araha.2912s0003, Araha.29348s0001, Araha.29531s0002, Araha.29531s0003, Araha.29758s0001, Araha.30213s0002, Araha.30213s0004, Araha.30285s0001, Araha.3038s0001, Araha.30680s0008, Araha.30820s0003, Araha.30828s0001, Araha.3091s0013,
Araha.3093s0001, Araha.3093s0024, Araha.31166s0002, Araha.3134s0021, Araha.3147s0003, Araha.31673s0004, Araha.31737s0005, Araha.31737s0006, Araha.31904s0001, Araha.3202s0007, Araha.3205s0015, Araha.32065s0001, Araha.32065s0002, Araha.32369s0001, Araha.3271s0004, Araha.32749s0001, Araha.32835s0001, Araha.33192s0001, Araha.3358s0003, Araha.3358s0007, Araha.3362s0053, Araha.33903s0001, Araha.33970s0001, Araha.33986s0002, Araha.33992s0003,
Araha.3415s0002, Araha.3451s0020, Araha.3451s0021, Araha.3455s0003, Araha.3455s0009, Araha.3455s0010, Araha.34948s0001, Araha.35209s0002, Araha.35276s0002, Araha.35276s0003, Araha.35607s0005, Araha.35694s0001, Araha.36252s0001, Araha.3633s0004, Araha.3685s0002, Araha.3780s0003, Araha.38040s0001, Araha.38372s0007, Araha.3842s0002, Araha.3842s0004, Araha.3842s0010, Araha.3845s0006, Araha.38519s0001, Araha.38526s0002, Araha.39364s0001,
Araha.3975s0002, Araha.3975s0018, Araha.4010s0003, Araha.4024s0015, Araha.4024s0016, Araha.4092s0026, Araha.41446s0001, Araha.4168s0003, Araha.42200s0001, Araha.4231s0001, Araha.42325s0002, Araha.4238s0005, Araha.42864s0002, Araha.43359s0001, Araha.43445s0001, Araha.4352s0003, Araha.4353s0012, Araha.43546s0002, Araha.43843s0003, Araha.4414s0015, Araha.44660s0002, Araha.44660s0003, Araha.44968s0001, Araha.4507s0009, Araha.4507s0010,
Araha.45182s0002, Araha.4538s0016, Araha.4566s0001, Araha.46337s0001, Araha.4647s0005, Araha.4647s0006, Araha.46532s0001, Araha.4673s0002, Araha.4673s0006, Araha.4753s0002, Araha.4779s0001, Araha.4790s0001, Araha.4822s0006, Araha.4848s0004, Araha.48500s0002, Araha.48866s0001, Araha.49082s0001, Araha.4968s0006, Araha.49900s0001, Araha.5020s0010, Araha.50307s0002, Araha.5052s0033, Araha.5092s0010, Araha.5106s0004, Araha.51326s0001,
Araha.51711s0001, Araha.52471s0002, Araha.52989s0006, Araha.5354s0010, Araha.5366s0002, Araha.5387s0004, Araha.5436s0001, Araha.54754s0002, Araha.5485s0007, Araha.54902s0001, Araha.5509s0006, Araha.55270s0001, Araha.5540s0008, Araha.56193s0001, Araha.56374s0002, Araha.5675s0001, Araha.5675s0002, Araha.57288s0004, Araha.57496s0003, Araha.57632s0005, Araha.5777s0009, Araha.5826s0008, Araha.58822s0004, Araha.59529s0001, Araha.60562s0001,
Araha.6170s0002, Araha.62027s0001, Araha.6332s0003, Araha.6333s0002, Araha.6346s0003, Araha.63572s0003, Araha.64802s0001, Araha.6504s0001, Araha.65784s0001, Araha.6605s0007, Araha.6606s0002, Araha.6699s0001, Araha.6740s0003, Araha.6774s0002, Araha.67904s0002, Araha.6817s0010, Araha.6832s0002, Araha.6832s0003, Araha.68811s0002, Araha.6900s0004, Araha.6954s0002, Araha.7024s0009, Araha.7024s0010, Araha.7109s0016, Araha.7188s0001,
Araha.7197s0002, Araha.71984s0001, Araha.72004s0001, Araha.7254s0008, Araha.7254s0013, Araha.7283s0007, Araha.7395s0006, Araha.7683s0007, Araha.7683s0008, Araha.7719s0001, Araha.7802s0004, Araha.7805s0009, Araha.7899s0001, Araha.7900s0015, Araha.7904s0003, Araha.7904s0004, Araha.7904s0017, Araha.7904s0018, Araha.7955s0004, Araha.7989s0008, Araha.8063s0001, Araha.8092s0016, Araha.8534s0001, Araha.8614s0009, Araha.8855s0009,
Araha.9061s0004, Araha.9126s0002, Araha.9128s0002, Araha.9216s0003, Araha.9221s0001, Araha.9299s0002, Araha.9364s0001, Araha.9581s0005, Araha.9617s0003, Araha.9823s0001, Araha.9877s0008, Araha.9877s0009, Araha.9974s0001
